TRNA-queuosine biosynthesis in Methylomicrobium album BG8

Class: tRNA modification. Proteins placed by automatic annotation (unreviewed entries).

Member: preQ1 synthase (EC 1.7.1.13). Genes: queF (Metal_3172, H8GNU0)
  7-aminomethyl-7-carbaguanine + 2 NADP(+) = 7-cyano-7-carbaguanine + 2 NADPH + 3 H(+) [RHEA:13409]
Member: tRNA-guanosine(34) preQ1 transglycosylase (EC 2.4.2.29). Genes: tgt (Metal_1931, H8GPB1)
  7-aminomethyl-7-carbaguanine + guanosine(34) in tRNA = 7-aminomethyl-7-carbaguanosine(34) in tRNA + guanine [RHEA:24104]
Member: S-adenosylmethionine:tRNA ribosyltransferase-isomerase (EC 2.4.99.17). Genes: queA (Metal_0351, H8GM12)
  7-aminomethyl-7-carbaguanosine(34) in tRNA + S-adenosyl-L-methionine = epoxyqueuosine(34) in tRNA + adenine + L-methionine + 2 H(+) [RHEA:32155]
Member: epoxyqueuosine reductase (EC 1.17.99.6). Genes: queH (Metal_3202, H8GPC8), queG (Metal_2004, H8GPY8)
  epoxyqueuosine(34) in tRNA + AH2 = queuosine(34) in tRNA + A + H2O [RHEA:32159]
